Biotin biosynthesis in Owenweeksia hongkongensis DSM 17368

Class: Cofactor biosynthesis. Proteins placed by automatic annotation (unreviewed entries).

Sub-pathway: 7,8-diaminononanoate from 8-amino-7-oxononanoate (SAM route)
Step 1 of 1: adenosylmethionine--8-amino-7-oxononanoate transaminase (EC 2.6.1.62). Genes: bioA (Oweho_1365, G8R7K9)
  (8S)-8-amino-7-oxononanoate + S-adenosyl-L-methionine = S-adenosyl-4-methylsulfanyl-2-oxobutanoate + (7R,8S)-7,8-diammoniononanoate [RHEA:16861]

Sub-pathway: biotin from 7,8-diaminononanoate
Step 1 of 2: dethiobiotin synthase (EC 6.3.3.3). Genes: bioD (Oweho_1364, G8R7K8)
  (7R,8S)-7,8-diammoniononanoate + CO2 + ATP = (4R,5S)-dethiobiotin + ADP + phosphate + 3 H(+) [RHEA:15805]
  (7R,8S)-8-amino-7-(carboxyamino)nonanoate + ATP = (4R,5S)-dethiobiotin + ADP + phosphate + H(+) [RHEA:63684]
Step 2 of 2: biotin synthase (EC 2.8.1.6). Genes: bioB (Oweho_1367, G8R7L1)
  (4R,5S)-dethiobiotin + (sulfur carrier)-SH + 2 reduced [2Fe-2S]-[ferredoxin] + 2 S-adenosyl-L-methionine = (sulfur carrier)-H + biotin + 2 5'-deoxyadenosine + 2 L-methionine + 2 oxidized [2Fe-2S]-[ferredoxin] [RHEA:22060]
